beta-Alanine metabolism in Halothece sp. PCC 7418
Subsystem of KBase model GCF_000317635.1, a genome-scale metabolic model of Halothece sp. PCC 7418. It holds 3 reactions and 3 genes.
The model file names no subsystems; reactions are grouped by the subsystem or pathway that their identifiers have in BiGG, VMH, KEGG or MetaCyc, so a group may be only a fragment of its pathway.

1. L-aspartate 1-carboxy-lyase (beta-alanine-forming) (rxn00346_c0), EC 4.1.1.11, 4.1.1.15
   L-Aspartate + H+ -> CO2 + beta-Alanine  (cytosol)
   Genes: PCC7418_RS01385
   KEGG R00489

2. 3-aminopropanal:NAD+ oxidoreductase (rxn00653_c0), EC 1.2.1.-, 1.2.1.19, 1.2.1.3
   NADH + 2 H+ + beta-Alanine <-> H2O + NAD + 3-Aminopropanal  (cytosol)
   Genes: PCC7418_RS10775
   KEGG R00904

3. (R)-Pantoate:beta-alanine ligase (AMP-forming) (rxn01791_c0), EC 6.3.2.1
   ATP + beta-Alanine + Pantoate -> PPi + AMP + 2 H+ + PAN  (cytosol)
   Genes: PCC7418_RS00875
   KEGG R02473

Genes: PCC7418_RS01385, PCC7418_RS10775, PCC7418_RS00875